One subsystem of AGORA2 Clostridiales incertae sedis nov ERR2221367, a genome-scale metabolic model of Clostridiales incertae sedis nov ERR2221367, version 2.01: 116 reactions and 18 genes.

reaction | equation | compartment | EC | gene rule | PMID
1-tetradecanoyl-sn-glycerol 3-phosphate O-acyltransferase (n-C14:0) | 1-tetradecanoyl-sn-glycerol 3-phosphate + Myristoyl-ACP (n-C14:0ACP) → acyl carrier protein + 1,2-ditetradecanoyl-sn-glycerol 3-phosphate | cytosol | 2.3.1.51 | Clostridiales_incertae_sedis_nov_ERR2221367.RAST.CDS.1107 | -
CDP-diacylglycerol synthetase (n-C14:0) | CTP + H+ + 1,2-ditetradecanoyl-sn-glycerol 3-phosphate → CDP-1,2-ditetradecanoylglycerol + Diphosphate | cytosol | 2.7.7.41 | Clostridiales_incertae_sedis_nov_ERR2221367.RAST.CDS.1352 | -
Phosphatidylglycerol synthase (n-C14:0) | CDP-1,2-ditetradecanoylglycerol + Glycerol 3-phosphate → CMP + H+ + Phosphatidylglycerophosphate (ditetradecanoyl, n-C14:0) | cytosol | 2.7.8.5 | Clostridiales_incertae_sedis_nov_ERR2221367.RAST.CDS.2705 | -
Phosphatidylserine syntase (n-C14:0) | CDP-1,2-ditetradecanoylglycerol + L-serine → CMP + H+ + phosphatidylserine (ditetradecanoyl, n-C14:0) | cytosol | 2.7.8.8 | Clostridiales_incertae_sedis_nov_ERR2221367.RAST.CDS.2143 | -
Phosphatidylserine decarboxylase (n-C14:0) | H+ + phosphatidylserine (ditetradecanoyl, n-C14:0) → CO2 + phosphatidylethanolamine (ditetradecanoyl, n-C14:0) | cytosol | 4.1.1.65 | Clostridiales_incertae_sedis_nov_ERR2221367.RAST.CDS.2142 | -
1-octadec-7-enoyl-sn-glycerol 3-phosphate O-acyltransferase (n-C18:1) | 1-octadec-11-enoyl-sn-glycerol 3-phosphate + cis-octadec-11-enoyl-[acyl-carrier protein] (n-C18:1) → acyl carrier protein + 1,2-dioctadec-11-enoyl-sn-glycerol 3-phosphate | cytosol | 2.3.1.51 | Clostridiales_incertae_sedis_nov_ERR2221367.RAST.CDS.1107 | -
CDP-diacylglycerol synthetase (n-C18:1) | CTP + H+ + 1,2-dioctadec-11-enoyl-sn-glycerol 3-phosphate → CDP-1,2-dioctadec-11-enoylglycerol + Diphosphate | cytosol | 2.7.7.41 | Clostridiales_incertae_sedis_nov_ERR2221367.RAST.CDS.1352 | -
Phosphatidylglycerol synthase (n-C18:1) | CDP-1,2-dioctadec-11-enoylglycerol + Glycerol 3-phosphate → CMP + H+ + Phosphatidylglycerophosphate (dioctadec-11-enoyl, n-C18:1) | cytosol | 2.7.8.5 | Clostridiales_incertae_sedis_nov_ERR2221367.RAST.CDS.2705 | -
Phosphatidylserine syntase (n-C18:1) | CDP-1,2-dioctadec-11-enoylglycerol + L-serine → CMP + H+ + phosphatidylserine (dioctadec-11-enoyl, n-C18:1) | cytosol | 2.7.8.8 | Clostridiales_incertae_sedis_nov_ERR2221367.RAST.CDS.2143 | -
Phosphatidylserine decarboxylase (n-C18:1) | H+ + phosphatidylserine (dioctadec-11-enoyl, n-C18:1) → CO2 + phosphatidylethanolamine (dioctadec-11-enoyl, n-C18:1) | cytosol | 4.1.1.65 | Clostridiales_incertae_sedis_nov_ERR2221367.RAST.CDS.2142 | -
anteisoheptadecanoyl-UDP-glucosyltransferase (monoglucosyl) | 1,2-Dianteisoheptadecanoyl-sn-glycerol + UDPglucose ⇌ H+ + Monoglucosyl-1,2 dianteisoheptadecanoylglycerol + UDP | cytosol | - | Clostridiales_incertae_sedis_nov_ERR2221367.RAST.CDS.2520 | -
anteisoheptadecanoyl-UDP-glucosyltransferase (diglucosyl) | Monoglucosyl-1,2 dianteisoheptadecanoylglycerol + UDPglucose ⇌ Diglucosyl-1,2 dianteisoheptadecanoylglycerol + H+ + UDP | cytosol | - | Clostridiales_incertae_sedis_nov_ERR2221367.RAST.CDS.2520 | -
anteisopentadecanoyl-UDP-glucosyltransferase (monoglucosyl) | 1,2-Dianteisopentadecanoyl-sn-glycerol + UDPglucose ⇌ H+ + Monoglucosyl-1,2 dianteisopentadecanoylglycerol + UDP | cytosol | - | Clostridiales_incertae_sedis_nov_ERR2221367.RAST.CDS.2520 | -
anteisopentadecanoyl-UDP-glucosyltransferase (diglucosyl) | Monoglucosyl-1,2 dianteisopentadecanoylglycerol + UDPglucose ⇌ Diglucosyl-1,2 dianteisopentadecanoylglycerol + H+ + UDP | cytosol | - | Clostridiales_incertae_sedis_nov_ERR2221367.RAST.CDS.2520 | -
diacylglycerol kinase (n-C18:0) | 1,2-Diacyl-sn-glycerol (dioctadecanoyl, n-C18:0) + ATP → ADP + H+ + 1,2-dioctadecanoyl-sn-glycerol 3-phosphate | cytosol | 2.7.1.107 | - | -
CDP-diacylglycerol synthetase (n-C18:0) | CTP + H+ + 1,2-dioctadecanoyl-sn-glycerol 3-phosphate → CDP-1,2-dioctadecanoylglycerol + Diphosphate | cytosol | 2.7.7.41 | Clostridiales_incertae_sedis_nov_ERR2221367.RAST.CDS.1352 | -
Phosphatidylglycerol synthase (n-C18:0) | CDP-1,2-dioctadecanoylglycerol + Glycerol 3-phosphate → CMP + H+ + Phosphatidylglycerophosphate (dioctadecanoyl, n-C18:0) | cytosol | 2.7.8.5 | Clostridiales_incertae_sedis_nov_ERR2221367.RAST.CDS.2705 | -
phosphatidylglycerol phosphate phosphatase (n-C18:0) | H2O + Phosphatidylglycerophosphate (dioctadecanoyl, n-C18:0) → Phosphatidylglycerol (dioctadecanoyl, n-C18:0) + phosphate | cytosol | 3.1.3.27 | - | -
stearoyl-cardiolipin synthase | 2 Phosphatidylglycerol (dioctadecanoyl, n-C18:0) ⇌ cardiolipin (tetraoctadecanoyl, n-C18:0) + Glycerol | cytosol | 2.7.8.- | - | -
Glycerol dehydrogenase | Glycerol + NAD+ → glycerone + H+ + NADH | cytosol | 1.1.1.6 | Clostridiales_incertae_sedis_nov_ERR2221367.RAST.CDS.300 | -
dihydroxyacetone kinase | ATP + glycerone → ADP + Dihydroxyacetone phosphate + H+ | cytosol | 2.7.1.29 | Clostridiales_incertae_sedis_nov_ERR2221367.RAST.CDS.3885 or Clostridiales_incertae_sedis_nov_ERR2221367.RAST.CDS.3884 | -
Glycerol-3-Phosphate Dehydrogenase (NAD) | Glycerol 3-phosphate + NAD+ ⇌ Dihydroxyacetone phosphate + H+ + NADH | cytosol | 1.1.1.94 | Clostridiales_incertae_sedis_nov_ERR2221367.RAST.CDS.2429 | -
Glycerol Kinase | ATP + Glycerol → ADP + Glycerol 3-phosphate + H+ | cytosol | 2.7.1.30 | Clostridiales_incertae_sedis_nov_ERR2221367.RAST.CDS.1030 or Clostridiales_incertae_sedis_nov_ERR2221367.RAST.CDS.2938 | -
glycerol-3-phosphate acyltransferase (C12:0) | Dodecanoyl-ACP (n-C12:0ACP) + Glycerol 3-phosphate → 1-acyl-sn-glycerol 3-phosphate(2-) + acyl carrier protein | cytosol | 2.3.1.15 | Clostridiales_incertae_sedis_nov_ERR2221367.RAST.CDS.3604 or Clostridiales_incertae_sedis_nov_ERR2221367.RAST.CDS.224 | -
Lysophospholipase L1 (2-acylglycerophosphotidate, n-C12:0) | 1-acyl-sn-glycerol 3-phosphate(2-) + H2O → laurate + Glycerol 3-phosphate + H+ | cytosol | 3.1.1.5 | Clostridiales_incertae_sedis_nov_ERR2221367.RAST.CDS.4176 | -
glycerol-3-phosphate acyltransferase (C14:1) | Glycerol 3-phosphate + cis-tetradec-7-enoyl-[acyl-carrier protein] (n-C14:1) → 1-tetradec-7-enoyl-sn-glycerol 3-phosphate + acyl carrier protein | cytosol | 2.3.1.15 | Clostridiales_incertae_sedis_nov_ERR2221367.RAST.CDS.224 or Clostridiales_incertae_sedis_nov_ERR2221367.RAST.CDS.3604 | -
Lysophospholipase L1 (2-acylglycerophosphotidate, n-C14:1) | 1-tetradec-7-enoyl-sn-glycerol 3-phosphate + H2O → Glycerol 3-phosphate + H+ + tetradecenoate (n-C14:1) | cytosol | 3.1.1.5 | Clostridiales_incertae_sedis_nov_ERR2221367.RAST.CDS.4176 | -
glycerol-3-phosphate acyltransferase (C16:0) | Glycerol 3-phosphate + Palmitoyl-ACP (n-C16:0ACP) → 1-hexadecanoyl-sn-glycerol 3-phosphate + acyl carrier protein | cytosol | 2.3.1.15 | Clostridiales_incertae_sedis_nov_ERR2221367.RAST.CDS.3604 or Clostridiales_incertae_sedis_nov_ERR2221367.RAST.CDS.224 | -
Lysophospholipase L1 (2-acylglycerophosphotidate, n-C16:0) | 1-hexadecanoyl-sn-glycerol 3-phosphate + H2O → Glycerol 3-phosphate + H+ + Hexadecanoate (n-C16:0) | cytosol | 3.1.1.5 | Clostridiales_incertae_sedis_nov_ERR2221367.RAST.CDS.4176 | -
glycerol-3-phosphate cytidylyltransferase | CTP + Glycerol 3-phosphate + H+ → CDPglycerol + Diphosphate | cytosol | 2.7.7.39 | - | -
glycerol-3-phosphate dehydrogenase (NADP) | Glycerol 3-phosphate + NADP+ → Dihydroxyacetone phosphate + H+ + NADPH | cytosol | 1.1.1.94 | Clostridiales_incertae_sedis_nov_ERR2221367.RAST.CDS.2429 | -
Phosphatidylglycerol synthase (n-C12:0) | CDP-1,2-didodecanoylglycerol + Glycerol 3-phosphate → CMP + H+ + Phosphatidylglycerophosphate (didodecanoyl, n-C12:0) | cytosol | 2.7.8.5 | Clostridiales_incertae_sedis_nov_ERR2221367.RAST.CDS.2705 | -
Phosphatidylglycerol synthase (n-C14:1) | CDP-1,2-ditetradec-7-enoylglycerol + Glycerol 3-phosphate → CMP + H+ + Phosphatidylglycerophosphate (ditetradec-7-enoyl, n-C14:1) | cytosol | 2.7.8.5 | Clostridiales_incertae_sedis_nov_ERR2221367.RAST.CDS.2705 | -
Phosphatidylglycerol synthase (n-C16:0) | CDP-1,2-dihexadecanoylglycerol + Glycerol 3-phosphate → CMP + H+ + Phosphatidylglycerophosphate (dihexadecanoyl, n-C16:0) | cytosol | 2.7.8.5 | Clostridiales_incertae_sedis_nov_ERR2221367.RAST.CDS.2705 | -
Phosphatidylglycerol synthase (n-C16:1) | CDP-1,2-dihexadec-9-enoylglycerol + Glycerol 3-phosphate → CMP + H+ + Phosphatidylglycerophosphate (dihexadec-9-enoyl, n-C16:1) | cytosol | 2.7.8.5 | Clostridiales_incertae_sedis_nov_ERR2221367.RAST.CDS.2705 | -
anteisopentadecanoyl-CDPdiacylglycerolsn-glycerol-3-phosphate 3-phosphatidyltransferase | CDP-1,2-dianteisopentadecanoylglycerol (12-methyl-tetradecanoyl, anteiso-C15) + Glycerol 3-phosphate → CMP + H+ + Phosphatidylglycerophosphate (12-methyl-tetradecanoyl, anteiso-C15) | cytosol | 2.7.8.5 | Clostridiales_incertae_sedis_nov_ERR2221367.RAST.CDS.2705 | -
anteisoheptadecanoyl-CDPdiacylglycerolsn-glycerol-3-phosphate 3-phosphatidyltransferase | CDP-1,2-dianteisoheptadecanoylglycerol (14-methyl-hexadecanoyl, anteiso-C17) + Glycerol 3-phosphate → CMP + H+ + Phosphatidylglycerophosphate (14-methyl-hexadecanoyl, anteiso-C17) | cytosol | 2.7.8.5 | Clostridiales_incertae_sedis_nov_ERR2221367.RAST.CDS.2705 | -
isotetradecanoyl-CDPdiacylglycerolsn-glycerol-3-phosphate 3-phosphatidyltransferase | CDP-1,2-diisotetradecanoylglycerol (12-methyl-tridecanoyl, iso-C14) + Glycerol 3-phosphate → CMP + H+ + Phosphatidylglycerophosphate (12-methyltridecanoyl, iso-C14) | cytosol | 2.7.8.5 | Clostridiales_incertae_sedis_nov_ERR2221367.RAST.CDS.2705 | -
isopentadecanoyl-CDPdiacylglycerolsn-glycerol-3-phosphate 3-phosphatidyltransferase | CDP-1,2-diisopentadecanoylglycerol (13-methyl-tetradecanoyl, iso-C15) + Glycerol 3-phosphate → CMP + H+ + Phosphatidylglycerophosphate (13-methyltetradecanoyl, iso-C15) | cytosol | 2.7.8.5 | Clostridiales_incertae_sedis_nov_ERR2221367.RAST.CDS.2705 | -
isohexadecanoyl-CDPdiacylglycerolsn-glycerol-3-phosphate 3-phosphatidyltransferase | CDP-1,2-diisohexadecanoylglycerol (14-methyl-pentadecanoyl, iso-C16) + Glycerol 3-phosphate → CMP + H+ + Phosphatidylglycerophosphate (14-methylpentadecanoyl, iso-C16) | cytosol | 2.7.8.5 | Clostridiales_incertae_sedis_nov_ERR2221367.RAST.CDS.2705 | -
isoheptadecanoyl-CDPdiacylglycerolsn-glycerol-3-phosphate 3-phosphatidyltransferase | CDP-1,2-diisoheptadecanoylglycerol (15-methyl-hexadecanoyl, iso-C17) + Glycerol 3-phosphate → CMP + H+ + Phosphatidylglycerophosphate (15-methyl-hexadecanoyl, iso-C17) | cytosol | 2.7.8.5 | Clostridiales_incertae_sedis_nov_ERR2221367.RAST.CDS.2705 | -
Phosphatidylserine syntase (n-C18:0) | CDP-1,2-dioctadecanoylglycerol + L-serine → CMP + H+ + phosphatidylserine (dioctadecanoyl, n-C18:0) | cytosol | 2.7.8.8 | Clostridiales_incertae_sedis_nov_ERR2221367.RAST.CDS.2143 | -
Phosphatidylserine decarboxylase (n-C18:0) | H+ + phosphatidylserine (dioctadecanoyl, n-C18:0) → CO2 + phosphatidylethanolamine (dioctadecanoyl, n-C18:0) | cytosol | 4.1.1.65 | Clostridiales_incertae_sedis_nov_ERR2221367.RAST.CDS.2142 | -
CDP-diacylglycerol synthetase (n-C12:0) | CTP + H+ + 1,2-didodecanoyl-sn-glycerol 3-phosphate → CDP-1,2-didodecanoylglycerol + Diphosphate | cytosol | 2.7.7.41 | Clostridiales_incertae_sedis_nov_ERR2221367.RAST.CDS.1352 | -
Phosphatidylserine syntase (n-C12:0) | CDP-1,2-didodecanoylglycerol + L-serine → CMP + H+ + phosphatidylserine (didodecanoyl, n-C12:0) | cytosol | 2.7.8.8 | Clostridiales_incertae_sedis_nov_ERR2221367.RAST.CDS.2143 | -
Phosphatidylserine decarboxylase (n-C12:0) | H+ + phosphatidylserine (didodecanoyl, n-C12:0) → CO2 + phosphatidylethanolamine (didodecanoyl, n-C12:0) | cytosol | 4.1.1.65 | Clostridiales_incertae_sedis_nov_ERR2221367.RAST.CDS.2142 | -
CDP-diacylglycerol synthetase (n-C14:1) | CTP + H+ + 1,2-ditetradec-7-enoyl-sn-glycerol 3-phosphate → CDP-1,2-ditetradec-7-enoylglycerol + Diphosphate | cytosol | 2.7.7.41 | Clostridiales_incertae_sedis_nov_ERR2221367.RAST.CDS.1352 | -
Phosphatidylserine syntase (n-C14:1) | CDP-1,2-ditetradec-7-enoylglycerol + L-serine → CMP + H+ + phosphatidylserine (ditetradec-7-enoyl, n-C14:1) | cytosol | 2.7.8.8 | Clostridiales_incertae_sedis_nov_ERR2221367.RAST.CDS.2143 | -
Phosphatidylserine decarboxylase (n-C14:1) | H+ + phosphatidylserine (ditetradec-7-enoyl, n-C14:1) → CO2 + phosphatidylethanolamine (ditetradec-7-enoyl, n-C14:1) | cytosol | 4.1.1.65 | Clostridiales_incertae_sedis_nov_ERR2221367.RAST.CDS.2142 | -
CDP-diacylglycerol synthetase (n-C16:0) | CTP + H+ + 1,2-dihexadecanoyl-sn-glycerol 3-phosphate → CDP-1,2-dihexadecanoylglycerol + Diphosphate | cytosol | 2.7.7.41 | Clostridiales_incertae_sedis_nov_ERR2221367.RAST.CDS.1352 | -
Phosphatidylserine syntase (n-C16:0) | CDP-1,2-dihexadecanoylglycerol + L-serine → CMP + H+ + phosphatidylserine (dihexadecanoyl, n-C16:0) | cytosol | 2.7.8.8 | Clostridiales_incertae_sedis_nov_ERR2221367.RAST.CDS.2143 | -
Phosphatidylserine decarboxylase (n-C16:0) | H+ + phosphatidylserine (dihexadecanoyl, n-C16:0) → CO2 + phosphatidylethanolamine (dihexadecanoyl, n-C16:0) | cytosol | 4.1.1.65 | Clostridiales_incertae_sedis_nov_ERR2221367.RAST.CDS.2142 | -
CDP-diacylglycerol synthetase (n-C16:1) | CTP + H+ + 1,2-dihexadec-9-enoyl-sn-glycerol 3-phosphate → CDP-1,2-dihexadec-9-enoylglycerol + Diphosphate | cytosol | 2.7.7.41 | Clostridiales_incertae_sedis_nov_ERR2221367.RAST.CDS.1352 | -
Phosphatidylserine syntase (n-C16:1) | CDP-1,2-dihexadec-9-enoylglycerol + L-serine → CMP + H+ + phosphatidylserine (dihexadec-9-enoyl, n-C16:1) | cytosol | 2.7.8.8 | Clostridiales_incertae_sedis_nov_ERR2221367.RAST.CDS.2143 | -
Phosphatidylserine decarboxylase (n-C16:1) | H+ + phosphatidylserine (dihexadec-9-enoyl, n-C16:1) → CO2 + phosphatidylethanolamine (dihexadec-9enoyl, n-C16:1) | cytosol | 4.1.1.65 | Clostridiales_incertae_sedis_nov_ERR2221367.RAST.CDS.2142 | -
anteisopentadecanoyl-phosphatidate cytidylyltransferase | CTP + H+ + 1,2-dianteisopentadecanoyl-sn-glycerol 3-phosphate (12-methyl-tetradecanoyl, anteiso-C15) → CDP-1,2-dianteisopentadecanoylglycerol (12-methyl-tetradecanoyl, anteiso-C15) + Diphosphate | cytosol | 2.7.7.41 | Clostridiales_incertae_sedis_nov_ERR2221367.RAST.CDS.1352 | -
anteisopentadecanoyl-CDPdiacylglycerol-serine O-phosphatidyltransferase | CDP-1,2-dianteisopentadecanoylglycerol (12-methyl-tetradecanoyl, anteiso-C15) + L-serine → CMP + H+ + Phosphatidylserine (12-methyl-tetradecanoyl, anteiso-C15) | cytosol | 2.7.8.8 | Clostridiales_incertae_sedis_nov_ERR2221367.RAST.CDS.2143 | -
anteisopentadecanoyl-phosphatidylserine decarboxylase | H+ + Phosphatidylserine (12-methyl-tetradecanoyl, anteiso-C15) → CO2 + Phosphatidylethanolamine (12-methyl-tetradecanoyl, anteiso-C15) | cytosol | 4.1.1.65 | Clostridiales_incertae_sedis_nov_ERR2221367.RAST.CDS.2142 | -
anteisoheptadecanoyl-phosphatidate cytidylyltransferase | CTP + H+ + 1,2-dianteisoheptadecanoyl-sn-glycerol 3-phosphate (14-methyl-hexadecanoyl, anteiso-C17) → CDP-1,2-dianteisoheptadecanoylglycerol (14-methyl-hexadecanoyl, anteiso-C17) + Diphosphate | cytosol | 2.7.7.41 | Clostridiales_incertae_sedis_nov_ERR2221367.RAST.CDS.1352 | -
anteisoheptadecanoyl-CDPdiacylglycerol-serine O-phosphatidyltransferase | CDP-1,2-dianteisoheptadecanoylglycerol (14-methyl-hexadecanoyl, anteiso-C17) + L-serine → CMP + H+ + Phosphatidylserine (14-methyl-hexadecanoyl, anteiso-C17) | cytosol | 2.7.8.8 | Clostridiales_incertae_sedis_nov_ERR2221367.RAST.CDS.2143 | -
anteisoheptadecanoyl-phosphatidylserine decarboxylase | H+ + Phosphatidylserine (14-methyl-hexadecanoyl, anteiso-C17) → CO2 + Phosphatidylethanolamine (14-methyl-hexadecanoyl, anteiso-C17) | cytosol | 4.1.1.65 | Clostridiales_incertae_sedis_nov_ERR2221367.RAST.CDS.2142 | -
isotetradecanoyl-phosphatidate cytidylyltransferase | CTP + H+ + 1,2-diisotetradecanoyl-sn-glycerol 3-phosphate (12-methyl-tridecanoyl, iso-C14) → CDP-1,2-diisotetradecanoylglycerol (12-methyl-tridecanoyl, iso-C14) + Diphosphate | cytosol | 2.7.7.41 | Clostridiales_incertae_sedis_nov_ERR2221367.RAST.CDS.1352 | -
isotetradecanoyl-CDPdiacylglycerol-serine O-phosphatidyltransferase | CDP-1,2-diisotetradecanoylglycerol (12-methyl-tridecanoyl, iso-C14) + L-serine → CMP + H+ + Phosphatidylserine (12-methyl-tridecanoyl, iso-C14) | cytosol | 2.7.8.8 | Clostridiales_incertae_sedis_nov_ERR2221367.RAST.CDS.2143 | -
isotetradecanoyl-phosphatidylserine decarboxylase | H+ + Phosphatidylserine (12-methyl-tridecanoyl, iso-C14) → CO2 + Phosphatidylethanolamine (12-methyl-tridecanoyl, iso-C14) | cytosol | 4.1.1.65 | Clostridiales_incertae_sedis_nov_ERR2221367.RAST.CDS.2142 | -
isopentadecanoyl-phosphatidate cytidylyltransferase | CTP + H+ + 1,2-diisopentadecanoyl-sn-glycerol 3-phosphate (13-methyl-tetradecanoyl, iso-C15) → CDP-1,2-diisopentadecanoylglycerol (13-methyl-tetradecanoyl, iso-C15) + Diphosphate | cytosol | 2.7.7.41 | Clostridiales_incertae_sedis_nov_ERR2221367.RAST.CDS.1352 | -
isopentadecanoyl-CDPdiacylglycerol-serine O-phosphatidyltransferase | CDP-1,2-diisopentadecanoylglycerol (13-methyl-tetradecanoyl, iso-C15) + L-serine → CMP + H+ + Phosphatidylserine (13-methyl-tetradecanoyl, iso-C15) | cytosol | 2.7.8.8 | Clostridiales_incertae_sedis_nov_ERR2221367.RAST.CDS.2143 | -
isopentadecanoyl-phosphatidylserine decarboxylase | H+ + Phosphatidylserine (13-methyl-tetradecanoyl, iso-C15) → CO2 + Phosphatidylethanolamine (13-methyl-tetradecanoyl, iso-C15) | cytosol | 4.1.1.65 | Clostridiales_incertae_sedis_nov_ERR2221367.RAST.CDS.2142 | -
isohexadecanoyl-phosphatidate cytidylyltransferase | CTP + H+ + 1,2-diisohexadecanoyl-sn-glycerol 3-phosphate (14-methyl-pentadecanoyl, iso-C16) → CDP-1,2-diisohexadecanoylglycerol (14-methyl-pentadecanoyl, iso-C16) + Diphosphate | cytosol | 2.7.7.41 | Clostridiales_incertae_sedis_nov_ERR2221367.RAST.CDS.1352 | -
isohexadecanoyl-CDPdiacylglycerol-serine O-phosphatidyltransferase | CDP-1,2-diisohexadecanoylglycerol (14-methyl-pentadecanoyl, iso-C16) + L-serine → CMP + H+ + Phosphatidylserine (14-methyl-pentadecanoyl, iso-C16) | cytosol | 2.7.8.8 | Clostridiales_incertae_sedis_nov_ERR2221367.RAST.CDS.2143 | -
isohexadecanoyl-phosphatidylserine decarboxylase | H+ + Phosphatidylserine (14-methyl-pentadecanoyl, iso-C16) → CO2 + Phosphatidylethanolamine (14-methyl-pentadecanoyl, iso-C16) | cytosol | 4.1.1.65 | Clostridiales_incertae_sedis_nov_ERR2221367.RAST.CDS.2142 | -
isoheptadecanoyl-phosphatidate cytidylyltransferase | CTP + H+ + 1,2-diisoheptadecanoyl-sn-glycerol 3-phosphate (15-methyl-hexadecanoyl, iso-C17) → CDP-1,2-diisoheptadecanoylglycerol (15-methyl-hexadecanoyl, iso-C17) + Diphosphate | cytosol | 2.7.7.41 | Clostridiales_incertae_sedis_nov_ERR2221367.RAST.CDS.1352 | -
isoheptadecanoyl-CDPdiacylglycerol-serine O-phosphatidyltransferase | CDP-1,2-diisoheptadecanoylglycerol (15-methyl-hexadecanoyl, iso-C17) + L-serine → CMP + H+ + Phosphatidylserine (15-methyl-hexadecanoyl, iso-C17) | cytosol | 2.7.8.8 | Clostridiales_incertae_sedis_nov_ERR2221367.RAST.CDS.2143 | -
isoheptadecanoyl-phosphatidylserine decarboxylase | H+ + Phosphatidylserine (15-methyl-hexadecanoyl, iso-C17) → CO2 + Phosphatidylethanolamine (15-methyl-hexadecanoyl, iso-C17) | cytosol | 4.1.1.65 | Clostridiales_incertae_sedis_nov_ERR2221367.RAST.CDS.2142 | -
Glycerophosphodiester Phosphodiesterase (Glycerophosphocholine) | sn-Glycero-3-phosphocholine + H2O → Choline + Glycerol 3-phosphate + H+ | cytosol | 3.1.4.2, 3.1.4.46 | Clostridiales_incertae_sedis_nov_ERR2221367.RAST.CDS.483 | -
Glycerophosphodiester phosphodiesterase (Glycerophosphoserine) | Glycerophosphoserine + H2O → Glycerol 3-phosphate + H+ + L-serine | cytosol | 3.1.4.46 | Clostridiales_incertae_sedis_nov_ERR2221367.RAST.CDS.483 | -
Lysophospholipase L1 (2-acylglycerophosphotidate, n-C14:0) | 1-tetradecanoyl-sn-glycerol 3-phosphate + H2O → Glycerol 3-phosphate + H+ + tetradecanoate (n-C14:0) | cytosol | 3.1.1.5 | Clostridiales_incertae_sedis_nov_ERR2221367.RAST.CDS.4176 | -
Lysophospholipase L1 (2-acylglycerophosphotidate, n-C16:1) | 1-hexadec-9-enoyl-sn-glycerol 3-phosphate + H2O → Glycerol 3-phosphate + H+ + Hexadecenoate (n-C16:1) | cytosol | 3.1.1.5 | Clostridiales_incertae_sedis_nov_ERR2221367.RAST.CDS.4176 | -
Lysophospholipase L1 (2-acylglycerophosphotidate, n-C18:0) | 1-octadecanoyl-sn-glycerol 3-phosphate + H2O → Glycerol 3-phosphate + H+ + octadecanoate (n-C18:0) | cytosol | 3.1.1.5 | Clostridiales_incertae_sedis_nov_ERR2221367.RAST.CDS.4176 | -
Lysophospholipase L1 (2-acylglycerophosphotidate, n-C18:1) | 1-octadec-11-enoyl-sn-glycerol 3-phosphate + H2O → Glycerol 3-phosphate + H+ + octadecenoate (n-C18:1) | cytosol | 3.1.1.5 | Clostridiales_incertae_sedis_nov_ERR2221367.RAST.CDS.4176 | -
Lysophospholipase L1 (2-acylglycerophosphoethanolamine, n-C12:0) | 1-Acyl-sn-glycero-3-phosphoethanolamine (n-C12:0) + H2O → laurate + sn-Glycero-3-phosphoethanolamine + H+ | cytosol | 3.1.1.5 | Clostridiales_incertae_sedis_nov_ERR2221367.RAST.CDS.4176 | -
Glycerophosphodiester phosphodiesterase (Glycerophosphoethanolamine) | sn-Glycero-3-phosphoethanolamine + H2O → Ethanolamine + Glycerol 3-phosphate + H+ | cytosol | 3.1.4.46 | Clostridiales_incertae_sedis_nov_ERR2221367.RAST.CDS.483 | -
Lysophospholipase L1 (2-acylglycerophosphoethanolamine, n-C14:0) | 1-Acyl-sn-glycero-3-phosphoethanolamine (n-C14:0) + H2O → sn-Glycero-3-phosphoethanolamine + H+ + tetradecanoate (n-C14:0) | cytosol | 3.1.1.5 | Clostridiales_incertae_sedis_nov_ERR2221367.RAST.CDS.4176 | -
Lysophospholipase L1 (2-acylglycerophosphoethanolamine, n-C14:1) | 1-Acyl-sn-glycero-3-phosphoethanolamine (n-C14:1) + H2O → sn-Glycero-3-phosphoethanolamine + H+ + tetradecenoate (n-C14:1) | cytosol | 3.1.1.5 | Clostridiales_incertae_sedis_nov_ERR2221367.RAST.CDS.4176 | -
Lysophospholipase L1 (2-acylglycerophosphoethanolamine, n-C16:0) | 1-Acyl-sn-glycero-3-phosphoethanolamine (n-C16:0) + H2O → sn-Glycero-3-phosphoethanolamine + H+ + Hexadecanoate (n-C16:0) | cytosol | 3.1.1.5 | Clostridiales_incertae_sedis_nov_ERR2221367.RAST.CDS.4176 | -
Lysophospholipase L1 (2-acylglycerophosphoethanolamine, n-C16:1) | 1-Acyl-sn-glycero-3-phosphoethanolamine (n-C16:1) + H2O → sn-Glycero-3-phosphoethanolamine + H+ + Hexadecenoate (n-C16:1) | cytosol | 3.1.1.5 | Clostridiales_incertae_sedis_nov_ERR2221367.RAST.CDS.4176 | -
Lysophospholipase L1 (2-acylglycerophosphoglycerol, n-C12:0) | 1-Acyl-sn-glycero-3-phosphoglycerol (n-C12:0) + H2O → laurate + Glycerophosphoglycerol + H+ | cytosol | 3.1.1.5 | Clostridiales_incertae_sedis_nov_ERR2221367.RAST.CDS.4176 | -
Glycerophosphodiester phosphodiesterase (Glycerophosphoglycerol) | Glycerophosphoglycerol + H2O → Glycerol 3-phosphate + Glycerol + H+ | cytosol | 3.1.4.46 | Clostridiales_incertae_sedis_nov_ERR2221367.RAST.CDS.483 | -
Lysophospholipase L1 (2-acylglycerophosphoglycerol, n-C14:0) | 1-Acyl-sn-glycero-3-phosphoglycerol (n-C14:0) + H2O → Glycerophosphoglycerol + H+ + tetradecanoate (n-C14:0) | cytosol | 3.1.1.5 | Clostridiales_incertae_sedis_nov_ERR2221367.RAST.CDS.4176 | -
Lysophospholipase L1 (2-acylglycerophosphoglycerol, n-C14:1) | 1-Acyl-sn-glycero-3-phosphoglycerol (n-C14:1) + H2O → Glycerophosphoglycerol + H+ + tetradecenoate (n-C14:1) | cytosol | 3.1.1.5 | Clostridiales_incertae_sedis_nov_ERR2221367.RAST.CDS.4176 | -
Lysophospholipase L1 (2-acylglycerophosphoglycerol, n-C16:0) | 1-Acyl-sn-glycero-3-phosphoglycerol (n-C16:0) + H2O → Glycerophosphoglycerol + H+ + Hexadecanoate (n-C16:0) | cytosol | 3.1.1.5 | Clostridiales_incertae_sedis_nov_ERR2221367.RAST.CDS.4176 | -
Lysophospholipase L1 (2-acylglycerophosphoglycerol, n-C16:1) | 1-Acyl-sn-glycero-3-phosphoglycerol (n-C16:1) + H2O → Glycerophosphoglycerol + H+ + Hexadecenoate (n-C16:1) | cytosol | 3.1.1.5 | Clostridiales_incertae_sedis_nov_ERR2221367.RAST.CDS.4176 | -
Lysophospholipase L1 (2-acylglycerophosphoglycerol, n-C18:0) | 1-Acyl-sn-glycero-3-phosphoglycerol (n-C18:0) + H2O → Glycerophosphoglycerol + H+ + octadecanoate (n-C18:0) | cytosol | 3.1.1.5 | Clostridiales_incertae_sedis_nov_ERR2221367.RAST.CDS.4176 | -
Lysophospholipase L1 (2-acylglycerophosphoglycerol, n-C18:1) | 1-Acyl-sn-glycero-3-phosphoglycerol (n-C18:1) + H2O → Glycerophosphoglycerol + H+ + octadecenoate (n-C18:1) | cytosol | 3.1.1.5 | Clostridiales_incertae_sedis_nov_ERR2221367.RAST.CDS.4176 | -
Lysophospholipase L2 (2-acylglycerophosphotidate, n-C12:0) | 2-dodecanoyl-sn-glycerol 3-phosphate + H2O → laurate + Glycerol 3-phosphate + 2 H+ | cytosol | 3.1.1.5 | Clostridiales_incertae_sedis_nov_ERR2221367.RAST.CDS.4176 | -
Lysophospholipase L2 (2-acylglycerophosphotidate, n-C14:0) | 2-tetradecanoyl-sn-glycerol 3-phosphate + H2O → Glycerol 3-phosphate + 2 H+ + tetradecanoate (n-C14:0) | cytosol | 3.1.1.5 | Clostridiales_incertae_sedis_nov_ERR2221367.RAST.CDS.4176 | -
Lysophospholipase L2 (2-acylglycerophosphotidate, n-C14:1) | 2-tetradec-7-enoyl-sn-glycerol 3-phosphate + H2O → Glycerol 3-phosphate + 2 H+ + tetradecenoate (n-C14:1) | cytosol | 3.1.1.5 | Clostridiales_incertae_sedis_nov_ERR2221367.RAST.CDS.4176 | -
Lysophospholipase L2 (2-acylglycerophosphotidate, n-C16:0) | 2-hexadecanoyl-sn-glycerol 3-phosphate + H2O → Glycerol 3-phosphate + 2 H+ + Hexadecanoate (n-C16:0) | cytosol | 3.1.1.5 | Clostridiales_incertae_sedis_nov_ERR2221367.RAST.CDS.4176 | -
Lysophospholipase L2 (2-acylglycerophosphotidate, n-C16:1) | 2-hexadec-9-enoyl-sn-glycerol 3-phosphate + H2O → Glycerol 3-phosphate + 2 H+ + Hexadecenoate (n-C16:1) | cytosol | 3.1.1.5 | Clostridiales_incertae_sedis_nov_ERR2221367.RAST.CDS.4176 | -
Lysophospholipase L2 (2-acylglycerophosphotidate, n-C18:0) | 2-octadecanoyl-sn-glycerol 3-phosphate + H2O → Glycerol 3-phosphate + 2 H+ + octadecanoate (n-C18:0) | cytosol | 3.1.1.5 | Clostridiales_incertae_sedis_nov_ERR2221367.RAST.CDS.4176 | -
Lysophospholipase L2 (2-acylglycerophosphotidate, n-C18:1) | 2-octadec-11-enoyl-sn-glycerol 3-phosphate + H2O → Glycerol 3-phosphate + 2 H+ + octadecenoate (n-C18:1) | cytosol | 3.1.1.5 | Clostridiales_incertae_sedis_nov_ERR2221367.RAST.CDS.4176 | -
Lysophospholipase L2 (2-acylglycerophosphoethanolamine, n-C12:0) | 2-Acyl-sn-glycero-3-phosphoethanolamine (n-C12:0) + H2O → laurate + sn-Glycero-3-phosphoethanolamine + H+ | cytosol | 3.1.1.5 | Clostridiales_incertae_sedis_nov_ERR2221367.RAST.CDS.4176 | -
Lysophospholipase L2 (2-acylglycerophosphoethanolamine, n-C14:0) | 2-Acyl-sn-glycero-3-phosphoethanolamine (n-C14:0) + H2O → sn-Glycero-3-phosphoethanolamine + H+ + tetradecanoate (n-C14:0) | cytosol | 3.1.1.5 | Clostridiales_incertae_sedis_nov_ERR2221367.RAST.CDS.4176 | -
Lysophospholipase L2 (2-acylglycerophosphoethanolamine, n-C14:1) | 2-Acyl-sn-glycero-3-phosphoethanolamine (n-C14:1) + H2O → sn-Glycero-3-phosphoethanolamine + H+ + tetradecenoate (n-C14:1) | cytosol | 3.1.1.5 | Clostridiales_incertae_sedis_nov_ERR2221367.RAST.CDS.4176 | -
Lysophospholipase L2 (2-acylglycerophosphoethanolamine, n-C16:0) | 2-Acyl-sn-glycero-3-phosphoethanolamine (n-C16:0) + H2O → sn-Glycero-3-phosphoethanolamine + H+ + Hexadecanoate (n-C16:0) | cytosol | 3.1.1.5 | Clostridiales_incertae_sedis_nov_ERR2221367.RAST.CDS.4176 | -
Lysophospholipase L2 (2-acylglycerophosphoethanolamine, n-C16:1) | 2-Acyl-sn-glycero-3-phosphoethanolamine (n-C16:1) + H2O → sn-Glycero-3-phosphoethanolamine + H+ + Hexadecenoate (n-C16:1) | cytosol | 3.1.1.5 | Clostridiales_incertae_sedis_nov_ERR2221367.RAST.CDS.4176 | -
Lysophospholipase L2 (2-acylglycerophosphoethanolamine, n-C18:0) | 2-Acyl-sn-glycero-3-phosphoethanolamine (n-C18:0) + H2O → sn-Glycero-3-phosphoethanolamine + H+ + octadecanoate (n-C18:0) | cytosol | 3.1.1.5 | Clostridiales_incertae_sedis_nov_ERR2221367.RAST.CDS.4176 | -
Lysophospholipase L2 (2-acylglycerophosphoethanolamine, n-C18:1) | 2-Acyl-sn-glycero-3-phosphoethanolamine (n-C18:1) + H2O → sn-Glycero-3-phosphoethanolamine + H+ + octadecenoate (n-C18:1) | cytosol | 3.1.1.5 | Clostridiales_incertae_sedis_nov_ERR2221367.RAST.CDS.4176 | -
Lysophospholipase L2 (2-acylglycerophosphoglycerol, n-C12:0) | 2-Acyl-sn-glycero-3-phosphoglycerol (n-C12:0) + H2O → laurate + Glycerophosphoglycerol + H+ | cytosol | 3.1.1.5 | Clostridiales_incertae_sedis_nov_ERR2221367.RAST.CDS.4176 | -
Lysophospholipase L2 (2-acylglycerophosphoglycerol, n-C14:0) | 2-Acyl-sn-glycero-3-phosphoglycerol (n-C14:0) + H2O → Glycerophosphoglycerol + H+ + tetradecanoate (n-C14:0) | cytosol | 3.1.1.5 | Clostridiales_incertae_sedis_nov_ERR2221367.RAST.CDS.4176 | -
Lysophospholipase L2 (2-acylglycerophosphoglycerol, n-C14:1) | 2-Acyl-sn-glycero-3-phosphoglycerol (n-C14:1) + H2O → Glycerophosphoglycerol + H+ + tetradecenoate (n-C14:1) | cytosol | 3.1.1.5 | Clostridiales_incertae_sedis_nov_ERR2221367.RAST.CDS.4176 | -
Lysophospholipase L2 (2-acylglycerophosphoglycerol, n-C16:0) | 2-Acyl-sn-glycero-3-phosphoglycerol (n-C16:0) + H2O → Glycerophosphoglycerol + H+ + Hexadecanoate (n-C16:0) | cytosol | 3.1.1.5 | Clostridiales_incertae_sedis_nov_ERR2221367.RAST.CDS.4176 | -
Lysophospholipase L2 (2-acylglycerophosphoglycerol, n-C16:1) | 2-Acyl-sn-glycero-3-phosphoglycerol (n-C16:1) + H2O → Glycerophosphoglycerol + H+ + Hexadecenoate (n-C16:1) | cytosol | 3.1.1.5 | Clostridiales_incertae_sedis_nov_ERR2221367.RAST.CDS.4176 | -
Lysophospholipase L2 (2-acylglycerophosphoglycerol, n-C18:0) | 2-Acyl-sn-glycero-3-phosphoglycerol (n-C18:0) + H2O → Glycerophosphoglycerol + H+ + octadecanoate (n-C18:0) | cytosol | 3.1.1.5 | Clostridiales_incertae_sedis_nov_ERR2221367.RAST.CDS.4176 | -
Lysophospholipase L2 (2-acylglycerophosphoglycerol, n-C18:1) | 2-Acyl-sn-glycero-3-phosphoglycerol (n-C18:1) + H2O → Glycerophosphoglycerol + H+ + octadecenoate (n-C18:1) | cytosol | 3.1.1.5 | Clostridiales_incertae_sedis_nov_ERR2221367.RAST.CDS.4176 | -
Malonyl-ACP synthase | Acetoacetyl-ACP + CO2 + CoA → Acetyl-CoA + H+ + Malonyl-[acyl-carrier protein] | cytosol | - | Clostridiales_incertae_sedis_nov_ERR2221367.RAST.CDS.3609 | -
apolipoprotein N acyl transferase | Acetyl-CoA + H2O + 2,3,4,5-Tetrahydrodipicolinate ⇌ N Acetyl L 2 amino 6 oxopimelate + CoA | cytosol | 2.3.1.- | Clostridiales_incertae_sedis_nov_ERR2221367.RAST.CDS.588 | -

Genes: Clostridiales_incertae_sedis_nov_ERR2221367.RAST.CDS.1107, Clostridiales_incertae_sedis_nov_ERR2221367.RAST.CDS.2520, Clostridiales_incertae_sedis_nov_ERR2221367.RAST.CDS.588, Clostridiales_incertae_sedis_nov_ERR2221367.RAST.CDS.1352, Clostridiales_incertae_sedis_nov_ERR2221367.RAST.CDS.3885, Clostridiales_incertae_sedis_nov_ERR2221367.RAST.CDS.3884, Clostridiales_incertae_sedis_nov_ERR2221367.RAST.CDS.3604, Clostridiales_incertae_sedis_nov_ERR2221367.RAST.CDS.224, Clostridiales_incertae_sedis_nov_ERR2221367.RAST.CDS.2429, Clostridiales_incertae_sedis_nov_ERR2221367.RAST.CDS.300, Clostridiales_incertae_sedis_nov_ERR2221367.RAST.CDS.1030, Clostridiales_incertae_sedis_nov_ERR2221367.RAST.CDS.2938, Clostridiales_incertae_sedis_nov_ERR2221367.RAST.CDS.483, Clostridiales_incertae_sedis_nov_ERR2221367.RAST.CDS.4176, Clostridiales_incertae_sedis_nov_ERR2221367.RAST.CDS.3609, Clostridiales_incertae_sedis_nov_ERR2221367.RAST.CDS.2705, Clostridiales_incertae_sedis_nov_ERR2221367.RAST.CDS.2142, Clostridiales_incertae_sedis_nov_ERR2221367.RAST.CDS.2143

Subsystem: Glycerophospholipid metabolism